Organism: Zea mays M162W
Source: MaizeGDB_E2P2_M162W E2P2 pathway table (computationally predicted pathway/genome database)

Reaction steps:
1. L-glutamate + 2-oxobutanoate <=> (S)-2-aminobutanoate + 2-oxoglutarate (EC 2.6.1.-)
   no enzyme is linked to this step in the database
2. L-glutamate + (S)-2-aminobutanoate + ATP => γ-L-glutamyl-(S)-2-aminobutanoate + ADP + phosphate + H+ (EC 6.3.2.2)
   enzyme: glutamate--cysteine ligase, encoded by Zm00033ab249720, Zm00033ab281330, Zm00033ab376170
3. glycine + γ-L-glutamyl-(S)-2-aminobutanoate + ATP => ophthalmate + ADP + phosphate + H+ (EC 6.3.2.3)
   enzyme: glutathione synthase, encoded by Zm00033ab121350, Zm00033ab121370, Zm00033ab121440, Zm00033ab121480, Zm00033ab121490, Zm00033ab121540, Zm00033ab121550, Zm00033ab133220, Zm00033ab145330, Zm00033ab231780, Zm00033ab418030, Zm00033ab447610

Genes (15): Zm00033ab249720, Zm00033ab281330, Zm00033ab376170, Zm00033ab121350, Zm00033ab121370, Zm00033ab121440, Zm00033ab121480, Zm00033ab121490, Zm00033ab121540, Zm00033ab121550, Zm00033ab133220, Zm00033ab145330, Zm00033ab231780, Zm00033ab418030, Zm00033ab447610

This is the pathway ophthalmate biosynthesis

Identifier: PWY-8043
Synonyms: ophthalmic acid biosynthesis
Pathway class: Other Biosynthesis
Linked pathways: 2-oxobutanoate -> L-cystathionine + H2O => L-cysteine + 2-oxobutanoate + ammonium
Expected taxonomic range: Eukaryota; Cyanobacteriota
Expected taxonomic range: Eukaryota; Cyanobacteriota
References: PMID 16608839, 13572330, 13522597, 4772629, 5927446, 27827456, 637852, 6721150, 26713511, 29413907, 27426274, 29352090

Summary (from the reference record of this pathway):
Ophthalmate is a tripeptide analog of glutathione in which the L-cysteine group is replaced by (S)-2-aminobutanoate. It was first discovered during the study of peptides present in calf lens, and was named based on its presence in that tissue [PMID 13471529]. The exact structure was reported in 1958 [PMID 13522597]. The similarity in the structures of ophthalmate and glutathione prompted the suggestion that the two share the same biosynthetic pathway. Indeed, incubation of L-glutamate, (S)-2-aminobutanoate, and glycine in the presence of ATP and lens extract resulted in the biosynthesis of ophthalmate. The authors noted that this process consisted of two enzymatic reactions, and that at least one of the enzymes also participated in glutathione biosynthesis [PMID 13572330]. In a different study of the bovine lens, radioactivity from labeled L-glutamate was found in ophthalmate, supporting the proposed pathway [PMID 4772629]. While both glutathione and ophthalmate are produced by the enzymes, production of the former is usually much more significant. A study with rabbit lens found that the rate of glutathione formation under normal conditions was more than 40 fold higher than that of ophthalmate [PMID 5927446]. In addition to L-glutamate, the second input of the pathway is (S)-2-aminobutanoate. This compound has been shown to be produced from 2-oxobutanoate by a number of aminotransferases, such as aspartate aminotransferase 1 [PMID 27827456]. 2-oxobutanoate is produced by many enzymes, but the main source is belived to be EC 4.4.1.1, cystathionine γ-lyase, which is involved in L-cysteine production [PMID 27827456]. Later studies have shown that production of ophthalmate is not limited to the lens. Studies with mouse have shown synthesis taking place in the liver and the kidney [PMID 637852]. Ophthalmate was also detected in liver and brain of higher animals [PMID 6721150]. More recent work has shown that ophthalmate production is not limited to mammals. It was first discovered that both ophthalmate and norophthalmate form and accumulate in the model cyanobacterium Synechocystis sp. PCC 6803 that has been stressed by glucose [PMID 26713511]. It was later announced that both compounds are produced in all plants [PMID 29413907]. Since conjugation with glutathione is one of the main pathways for the detoxification of reactive metabolites in the liver, depletion of glutathione concentration is a sign of oxidative stress. However, glutathione concentration is difficult to measure directly due to its instability. As the first enzyme of the pathway, EC 6.3.2.2, glutamate—cysteine ligase, is inhibited by glutathione, ophthalmate production is expected to be reversibly correlated to glutathione concentration and thus the serum concentration of ophthalmate has been suggested as a sensitive indicator of hepatic glutathione depletion and oxidative stress [PMID 16608839]. Later work suggested that ophthalmate concentration on its own is not a reliable marker since additional information about the L-methionine status of the system is needed in order to relate it uniquely to the intracellular glutathione concentration. However, when ophthalmate concentration is measured simultaneously with 5-oxo-L-proline concentration, a direct inference of the glutathione concentration can be made [PMID 21888969, 23632663]. An Escherichia coli ΔyggS mutant, which accumulates large amounts of 2-oxobutanoate and (S)-2-aminobutanoate, has been found to produce large amounts of ophthalmate [PMID 27426274]. Further modifications, which included overexpressing gshA and gshB, modifying GshA to avoid inhibition by GSH, and eliminating the catabolic enzyme γ-glutamyltranspeptidase, which can catabolize ophthalmate, resulted in a strain that produces 277 μmol ophthalmate per liter in 24 h [PMID 29352090].
